L-phenylalanine biosynthesis in Mycolicibacterium flavescens

Class: Amino-acid biosynthesis. Proteins placed by automatic annotation (unreviewed entries).

Sub-pathway: phenylpyruvate from prephenate
Step 1 of 1: prephenate dehydratase (EC 4.2.1.51). Genes: pheA (BHQ18_28310, A0A1E3R7C5)
  prephenate + H(+) = 3-phenylpyruvate + CO2 + H2O [RHEA:21648]
